# Ubiquinone and other terpenoid-quinone biosynthesis - Helicobacter cholecystus
KEGG pathway hcl00130
Organism: Helicobacter cholecystus (Prokaryotes > Bacteria > Campylobacterota > Helicobacter)
Genes are placed on KEGG's reference pathway by orthology. The organism may not use every step.
Class: Metabolism > Metabolism of cofactors and vitamins

Ubiquinone (UQ), also called coenzyme Q, and plastoquinone (PQ) are electron carriers in oxidative phosphorylation and photosynthesis, respectively. The quinoid nucleus of ubiquinone is derived from the shikimate pathway; 4-hydroxybenzoate is directly formed from chorismate in bacteria, while it can be formed from either chorismate or tyrosine in yeast. The following biosynthesis of terpenoid moiety involves reactions of prenylation, decarboxylation, and three hydroxylations alternating with three methylations. The order of these reactions are somewhat different between bacteria and yeast. Phylloquinone (vitamin K1), menaquinone (vitamin K2), and tocopherol (vitamin E) are fat-soluble vitamins. Phylloquinone is a compound present in all photosynthetic plants serving as a cofactor for photosystem I-mediated electron transport. Menaquinone is an obligatory component of the electron-transfer pathway in bacteria.

## Menaquinone biosynthesis, modified futalosine pathway (module M00931, complete in this genome)
1) Chorismate => 3-[(1-Carboxyvinyl)oxy]benzoate. Chorismate <=> 3-[(1-Carboxyvinyl)oxy]benzoate + H2O (R10666, EC 4.2.1.151). Catalysed by chorismate dehydratase: NCTC13205_01032.
2) 3-[(1-Carboxyvinyl)oxy]benzoate => 6-Amino-6-deoxyfutalosine. S-Adenosyl-L-methionine + 3-[(1-Carboxyvinyl)oxy]benzoate + H2O <=> 6-Amino-6-deoxyfutalosine + L-Methionine + HCO3- (R10667, EC 2.5.1.120). Catalysed by aminodeoxyfutalosine synthase: NCTC13205_00985.
3) 6-Amino-6-deoxyfutalosine => Dehypoxanthine futalosine. 6-Amino-6-deoxyfutalosine + H2O <=> Dehypoxanthine futalosine + Adenine (R10668, EC 3.2.2.30). Catalysed by adenosylhomocysteine/aminodeoxyfutalosine nucleosidase: mtnN (NCTC13205_01097).
4) Dehypoxanthine futalosine => Cyclic dehypoxanthine futalosine. Dehypoxanthine futalosine + S-Adenosyl-L-methionine <=> Cyclic dehypoxanthine futalosine + 5'-Deoxyadenosine + L-Methionine (R08588, EC 1.21.98.1). Catalysed by cyclic dehypoxanthinyl futalosine synthase: NCTC13205_00616.
5) Cyclic dehypoxanthine futalosine => 1,4-Dihydroxy-6-naphthoate. Cyclic dehypoxanthine futalosine <=> 1,4-Dihydroxy-6-naphthoate + Glycerone (R08589, EC 4.1.99.29). Catalysed by 5,8-dihydroxy-2-naphthoate synthase: NCTC13205_00095.

## Further reactions
- 4-Hydroxybenzoate + all-trans-Polyprenyl diphosphate => 4-Hydroxy-3-polyprenylbenzoate. all-trans-Polyprenyl diphosphate + 4-Hydroxybenzoate <=> 4-Hydroxy-3-polyprenylbenzoate + Diphosphate (R05000, EC 2.5.1.39). Catalysed by 4-hydroxybenzoate polyprenyltransferase: ubiA (NCTC13205_00484).
- 2-Methoxy-6-all-trans-polyprenyl-1,4-benzoquinol => 5-Methoxy-2-methyl-3-(all-trans-polyprenyl)benzene-1,4-diol. S-Adenosyl-L-methionine + 2-Methoxy-6-all-trans-polyprenyl-1,4-benzoquinol <=> S-Adenosyl-L-homocysteine + 5-Methoxy-2-methyl-3-(all-trans-polyprenyl)benzene-1,4-diol (R09737, EC 2.1.1.201). Catalysed by demethylmenaquinone methyltransferase / 2-methoxy-6-polyprenyl-1,4-benzoquinol methylase: ubiE (NCTC13205_00683).
- Demethylmenaquinol => Menaquinol. Demethylmenaquinol + S-Adenosyl-L-methionine <=> Menaquinol + S-Adenosyl-L-homocysteine (R09736, EC 2.1.1.163). Catalysed by demethylmenaquinone methyltransferase / 2-methoxy-6-polyprenyl-1,4-benzoquinol methylase: ubiE.
- 4-Hydroxy-3-polyprenylbenzoate => 2-Polyprenylphenol. 2-Polyprenylphenol + CO2 <=> 4-Hydroxy-3-polyprenylbenzoate (R04985, EC 4.1.1.98). Catalysed by 4-hydroxy-3-polyprenylbenzoate decarboxylase: yigC (NCTC13205_01169); flavin prenyltransferase: ubiD (NCTC13205_00925).
- 6-Amino-6-deoxyfutalosine => Futalosine. 6-Amino-6-deoxyfutalosine + H2O <=> Futalosine + Ammonia (R10695, EC 3.5.4.40). Catalysed by aminodeoxyfutalosine deaminase: NCTC13205_00171.
- 2-Polyprenyl-6-methoxy-1,4-benzoquinone + S-Adenosyl-L-methionine <=> 2-Polyprenyl-3-methyl-6-methoxy-1,4-benzoquinone + S-Adenosyl-L-homocysteine (R08774). Catalysed by demethylmenaquinone methyltransferase / 2-methoxy-6-polyprenyl-1,4-benzoquinol methylase: ubiE.

## Modules complete in this genome
- Menaquinone biosynthesis, modified futalosine pathway (M00931)
